MapMan bin: Cell cycle organisation > cytokinesis > cell-plate formation > cell-plate-SNARE assembly protein (SEC11/KEULE)
Species: Aegilops tauschii
Database: MapMan bin assignment (PLAZA 5.0)
Identifier: 13.4.2.4
Parent bin: Cell cycle organisation > cytokinesis > cell-plate formation

Genes assigned to this bin (4):
- AET2Gv20111900
- AET3Gv21252500
- AET6Gv20489300
- AET7Gv20197000
